Pathway: Mannose type O-glycan biosynthesis - Colossoma macropomum (tambaqui)
KEGG pathway cmao00515
Organism: Colossoma macropomum (tambaqui) (Eukaryotes > Animals > Fishes > Characiformes)
Derived from the reference map by orthology, which does not show that the pathway is active here.
Class: Metabolism > Glycan biosynthesis and metabolism

Biosynthesis of mammalian O-mannosyl glycans is initiated by the transfer of mannose from mannose-P-Dol to serine or threonine residue, followed by extensions with N-acetylglucosamine (GlcNAc) and galactose (Gal) to generate core M1, M2 and M3 glycans. Core M1 and M2 glycans can then be further attached by fucose residues, sialic acid terminals and sulfatded glucuroinc acid terminals. Core M3 glycan is involved in the synthesis of alpha-dystroglycan, a heavily glycosylated protein found in muscle and brain tissues. Core M3 glycan contains a tandem repeat of ribitol 5-phosphate (Rbo5P) and -alpha3-GlcA-beta3-Xyl- repeating structures. Defects of genes encoding core glycans and modified core M3 glycans are associated with various congenital diseases, such as muscular dystrophies caused by reduced O-mannosylation of alpha-dystroglycan in skeletal muscles.

O-glycan biosynthesis, mannose type (core M3) (module M00872, complete in this genome)
(1) Dolichyl phosphate D-mannose + [Protein]-L-serine => (Man)1 (Ser/Thr)1. Dolichyl phosphate D-mannose + [Protein]-L-serine <=> Dolichyl phosphate + G13027 (R07620, EC 2.4.1.109). Catalysed by dolichyl-phosphate-mannose-protein mannosyltransferase: pomt2 (118824089), pomt1 (118827095).
(2) (Man)1 (Ser/Thr)1 => (GlcNAc)1 (Man)1 (Ser/Thr)1. UDP-N-acetyl-D-glucosamine + G13027 <=> UDP + G13087 (R11407, EC 2.4.1.312). Catalysed by protein O-mannose beta-1,4-N-acetylglucosaminyltransferase: pomgnt2 (118818315).
(3) (GlcNAc)1 (Man)1 (Ser/Thr)1 => O-mannose core M3. G13087 + UDP-N-acetyl-D-galactosamine <=> O-mannose core M3 + UDP (R12292, EC 2.4.1.313). Catalysed by beta-1,3-N-acetylgalactosaminyltransferase 2: b3galnt2 (118810721).
(4) O-mannose core M3 => Phospho-core M3. O-mannose core M3 + ATP <=> Phospho-core M3 + ADP (R12293, EC 2.7.1.183). Catalysed by glycoprotein-mannosyl O6-kinase: pomk (118810311).
(5) New starting compound: CTP + D-Ribitol 5-phosphate => CDP-ribitol. CTP + D-Ribitol 5-phosphate <=> Diphosphate + CDP-ribitol (R02921, EC 2.7.7.40). Catalysed by D-ribitol-5-phosphate cytidylyltransferase: crppa (118803454).
(6) CDP-ribitol + Phospho-core M3 => (GalNAc)1 (GlcNAc)1 (Man)1 (Rib-ol)1 (P)2 (Ser/Thr)1. Phospho-core M3 + CDP-ribitol <=> G13093 + CMP (R12294, EC 2.7.8.-). Catalysed by fukutin: fktn (118814887).
(7) (GalNAc)1 (GlcNAc)1 (Man)1 (Rib-ol)1 (P)2 (Ser/Thr)1 => (GalNAc)1 (GlcNAc)1 (Man)1 (Rib-ol)2 (P)3 (Ser/Thr)1. G13093 + CDP-ribitol <=> G13094 + CMP (R12295, EC 2.7.8.-). Catalysed by fukutin-related protein: fkrp (118798092).
(8) (GalNAc)1 (GlcNAc)1 (Man)1 (Rib-ol)2 (P)3 (Ser/Thr)1 => (GalNAc)1 (GlcNAc)1 (Man)1 (Rib-ol)2 (Xyl)1 (P)3 (Ser/Thr)1. UDP-D-xylose + G13094 <=> UDP + G13095 (R12244, EC 2.4.2.61). Catalysed by alpha-dystroglycan beta1,4-xylosyltransferase: rxylt1 (118818152).
(9) (GalNAc)1 (GlcNAc)1 (Man)1 (Rib-ol)2 (Xyl)1 (P)3 (Ser/Thr)1 => (GalNAc)1 (GlcA)1 (GlcNAc)1 (Man)1 (Rib-ol)2 (Xyl)1 (P)3 (Ser/Thr)1. G13095 + UDP-D-glucuronate <=> G13096 + UDP (R12296, EC 2.4.1.-). Catalysed by beta-1,4-glucuronyltransferase 1: b4gat1 (118801745).
(10) (GalNAc)1 (GlcA)1 (GlcNAc)1 (Man)1 (Rib-ol)2 (Xyl)1 (P)3 (Ser/Thr)1 => (GalNAc)1 (GlcA)1 (GlcNAc)1 (Man)1 (Rib-ol)2 (Xyl)2 (P)3 (Ser/Thr)1. G13096 + UDP-D-xylose <=> G13097 + UDP (R12297, EC 2.4.2.-). Catalysed by glycosyltransferase-like protein LARGE: 118812409, 118812410, large2 (118817892).
(11) (GalNAc)1 (GlcA)1 (GlcNAc)1 (Man)1 (Rib-ol)2 (Xyl)2 (P)3 (Ser/Thr)1 => (GalNAc)1 (GlcA)2 (GlcNAc)1 (Man)1 (Rib-ol)2 (Xyl)2 (P)3 (Ser/Thr)1. G13097 + UDP-D-glucuronate <=> G13098 + UDP (R12298, EC 2.4.1.-). Catalysed by glycosyltransferase-like protein LARGE: 118812409, 118812410, large2.

Further reactions
- (Man)1 (Ser/Thr)1 => (GlcNAc)1 (Man)1 (Ser/Thr)1. UDP-N-acetyl-D-glucosamine + G13027 <=> UDP + G13026 (R07619, EC 2.4.1.-). Catalysed by beta-1,2-N-acetylglucosaminyltransferase: pomgnt1 (118808173).
- (GlcNAc)1 (Man)1 (Ser/Thr)1 => (GlcNAc)2 (Man)1 (Ser/Thr)1. UDP-N-acetyl-D-glucosamine + G13026 <=> UDP + G13028 (R07621, EC 2.4.1.-). Catalysed by mannosyl alpha-1,6-glycoprotein beta-1,6-N-acetyl-glucosaminyltransferase, isozyme B: 118807953, 118821225.

Other genes on the map
- st3gal3b (118796678): ST3 beta-galactoside alpha-2,3-sialyltransferase 3b isoform X1 [K00781; EC 2.4.3.6]
- 118797031: galactoside alpha-1,3-fucosyltransferase 4 [K07632; EC 2.4.1.-]
- chst10 (118798306): carbohydrate sulfotransferase 10 [K09674; EC 2.8.2.-]
- si:dkey-199f5.8 (118798925): LOW QUALITY PROTEIN: beta-1,4-galactosyltransferase 3 [K07968; EC 2.4.1.90, 2.4.1.38, 2.4.1.-]
- 118806077: 4-galactosyl-N-acetylglucosaminide 3-alpha-L-fucosyltransferase [K03663; EC 2.4.1.152]
- zgc:165582 (118806109): 4-galactosyl-N-acetylglucosaminide 3-alpha-L-fucosyltransferase 9 isoform X1 [K03663; EC 2.4.1.152]
- st3gal3a (118808639): ST3 beta-galactoside alpha-2,3-sialyltransferase 3a isoform X1 [K00781; EC 2.4.3.6]
- b3gat2 (118810481): galactosylgalactosylxylosylprotein 3-beta-glucuronosyltransferase 2 [K10157; EC 2.4.1.135]
- 118813491: 4-galactosyl-N-acetylglucosaminide 3-alpha-L-fucosyltransferase [K03663; EC 2.4.1.152]
- 118816337: 4-galactosyl-N-acetylglucosaminide 3-alpha-L-fucosyltransferase [K03663; EC 2.4.1.152]
- b4galt1 (118816979): beta-1,4-galactosyltransferase 1 [K07966; EC 2.4.1.22, 2.4.1.90, 2.4.1.38, 2.4.1.-]
- b3gat1a (118818381): galactosylgalactosylxylosylprotein 3-beta-glucuronosyltransferase 1 [K00735; EC 2.4.1.135]
- b4galt1l (118821644): beta-1,4-galactosyltransferase 1 [K07966; EC 2.4.1.22, 2.4.1.90, 2.4.1.38, 2.4.1.-]
- b4galt3 (118822101): beta-1,4-galactosyltransferase 3 [K07968; EC 2.4.1.90, 2.4.1.38, 2.4.1.-]
- fut9a (118824091): 4-galactosyl-N-acetylglucosaminide 3-alpha-L-fucosyltransferase 9 [K03663; EC 2.4.1.152]
- 118825157: galactosylgalactosylxylosylprotein 3-beta-glucuronosyltransferase 1 [K00735; EC 2.4.1.135]
- b4galt2 (118825784): beta-1,4-galactosyltransferase 2 [K07967; EC 2.4.1.22, 2.4.1.90, 2.4.1.38, 2.4.1.-]

Compounds on the reference map, across all species
CTP; CDP-ribitol; D-Ribitol 5-phosphate; [Protein]-L-serine; Dolichyl phosphate D-mannose; (GlcNAc)1 (Man)1 (Ser/Thr)1; (Man)1 (Ser/Thr)1; (GlcNAc)2 (Man)1 (Ser/Thr)1; (Gal)1 (GlcA)1 (GlcNAc)1 (Man)1 (Ser/Thr)1; (Gal)2 (GlcA)1 (GlcNAc)2 (Man)1 (Ser/Thr)1; O-Mannose core M1; (Gal)1 (GlcNAc)1 (Man)1 (Neu5Ac)1 (Ser/Thr)1; O-Mannose core M2; (GlcNAc)1 (Man)1 (Ser/Thr)1; (Gal)1 (GlcA)1 (GlcNAc)1 (Man)1 (S)1 (Ser/Thr)1; (Gal)2 (GlcA)1 (GlcNAc)2 (Man)1 (S)1 (Ser/Thr)1; (Gal)2 (GlcNAc)2 (Man)1 (Neu5Ac)2 (Ser/Thr)1; O-mannose core M3; Phospho-core M3; (GalNAc)1 (GlcNAc)1 (Man)1 (Rib-ol)1 (P)2 (Ser/Thr)1; (GalNAc)1 (GlcNAc)1 (Man)1 (Rib-ol)2 (P)3 (Ser/Thr)1; (GalNAc)1 (GlcNAc)1 (Man)1 (Rib-ol)2 (Xyl)1 (P)3 (Ser/Thr)1; (GalNAc)1 (GlcA)1 (GlcNAc)1 (Man)1 (Rib-ol)2 (Xyl)1 (P)3 (Ser/Thr)1; (GalNAc)1 (GlcA)1 (GlcNAc)1 (Man)1 (Rib-ol)2 (Xyl)2 (P)3 (Ser/Thr)1; (GalNAc)1 (GlcA)2 (GlcNAc)1 (Man)1 (Rib-ol)2 (Xyl)2 (P)3 (Ser/Thr)1; (GalNAc)1 (GlcA)2 (GlcNAc)1 (Man)1 (Rib-ol)2 (Xyl)2 (*)1 (P)3 (Ser/Thr)1; (Gal)1 (GlcNAc)1 (LFuc)1 (Man)1 (Ser/Thr)1

Modules complete in this genome
- O-glycan biosynthesis, mannose type (core M3) (M00872)

Related pathways
- N-Glycan biosynthesis
